Pathway: Nitrotoluene degradation - Shewanella mangrovisoli
KEGG pathway smay00633
Organism: Shewanella mangrovisoli (Prokaryotes > Bacteria > other Gammaproteobacteria > Shewanella)
The steps and any description are KEGG's general ones. This genome's genes are matched to them by orthology.
Class: Metabolism > Xenobiotics biodegradation and metabolism

Reactions:
* Trinitrotoluene => 4-Hydroxylamino-2,6-dinitrotoluene. Trinitrotoluene + 2 NADPH + 2 H+ <=> 4-Hydroxylamino-2,6-dinitrotoluene + 2 NADP+ + H2O (R08014, EC 1.-.-.-). Catalysed by nitroreductase / dihydropteridine reductase: nfsB (K0H60_04655); N-ethylmaleimide reductase: K0H60_06200, K0H60_18485.
* Trinitrotoluene => 4-Hydroxylamino-2,6-dinitrotoluene. Trinitrotoluene + 2 NADH + 2 H+ <=> 4-Hydroxylamino-2,6-dinitrotoluene + 2 NAD+ + H2O (R08017, EC 1.-.-.-). Catalysed by nitroreductase / dihydropteridine reductase: nfsB; N-ethylmaleimide reductase: K0H60_06200, K0H60_18485.
* Trinitrotoluene => 2-Hydroxylamino-4,6-dinitrotoluene. Trinitrotoluene + 2 NADH + 2 H+ <=> 2-Hydroxylamino-4,6-dinitrotoluene + 2 NAD+ + H2O (R08042, EC 1.-.-.-). Catalysed by nitroreductase / dihydropteridine reductase: nfsB; N-ethylmaleimide reductase: K0H60_06200, K0H60_18485.
